MapMan bin: Photosynthesis > photophosphorylation > photosystem II > photosynthetic acclimation
Species: Chlamydomonas reinhardtii
Database: MapMan bin assignment (PLAZA 5.0)
Identifier: 1.1.1.5
Parent bin: Photosynthesis > photophosphorylation > photosystem II
Child terms with annotated genes: Photosynthesis > photophosphorylation > photosystem II > photosynthetic acclimation > regulatory phosphorylation (4); Photosynthesis > photophosphorylation > photosystem II > photosynthetic acclimation > non-photochemical quenching (NPQ) (12); Photosynthesis > photophosphorylation > photosystem II > photosynthetic acclimation > thylakoid grana stacking (4); Photosynthesis > photophosphorylation > photosystem II > photosynthetic acclimation > acclimation factor activities (3)

Photosynthesis > photophosphorylation > photosystem II > photosynthetic acclimation > regulatory phosphorylation (4):
- CHLRE_12g483650v5 (uncharacterized protein)
- CHLRE_04g218150v5 (uncharacterized protein)
- CHLRE_06g257850v5 (uncharacterized protein)
- CHLRE_02g120250v5 (uncharacterized protein)

Photosynthesis > photophosphorylation > photosystem II > photosynthetic acclimation > non-photochemical quenching (NPQ) (12):
CHLRE_08g367500v5 CHLRE_02g082550v5 CHLRE_11g467693v5 CHLRE_11g467692v5 CHLRE_01g016750v5 CHLRE_08g367400v5 CHLRE_01g016600v5 CHLRE_06g260250v5 CHLRE_03g181250v5 CHLRE_08g365900v5 CHLRE_11g468400v5 CHLRE_01g004450v5

Photosynthesis > photophosphorylation > photosystem II > photosynthetic acclimation > thylakoid grana stacking (4):
CHLRE_13g603450v5 CHLRE_12g550702v5 CHLRE_10g433950v5 CHLRE_05g233950v5

Photosynthesis > photophosphorylation > photosystem II > photosynthetic acclimation > acclimation factor activities (3):
CHLRE_06g256250v5, CHLRE_16g665250v5, CHLRE_17g740950v5
